# ABC transporters - Pasteurellaceae bacterium NI1060
KEGG pathway pban02010
Organism: Pasteurellaceae bacterium NI1060 (Prokaryotes > Bacteria > other Gammaproteobacteria > unclassified Pasteurellaceae)
Projected from a reference pathway through KEGG orthologs, so not all of it need apply to this organism.
Only part of this genome's gene assignments is listed here.
Class: Environmental Information Processing > Membrane transport

## Interactions and regulation (reference wiring, genes placed by orthology)
  Key: -> activation, -| inhibition, => induced expression, =| repressed expression, --- binding, -+- dissociation, ..> indirect effect, -/- lost interaction, ... state change.
  Orthophosphate is linked to the complex of AC062_0751 [pstA] + AC062_0752 [pstC] + AC062_0753 [pstS] (relation type not given)
  L-Arginine is linked to AC062_1851 [artM] (relation type not given)
  Spermidine/Putrescine is linked to the complex of AC062_2043 [potA] + AC062_2042 [potB] + AC062_2041 [potC] + AC062_0820 [potD] (relation type not given)
  Thiamine is linked to AC062_1926 [thiQ] (relation type not given)
  Fe3+ is linked to AC062_1362 [afuA] (relation type not given)
  Molybdate is linked to AC062_0209 [modA] (relation type not given)
  Lipoprotein is linked to AC062_0004 [lolC_E_F] (relation type not given)
  Lipopolysaccharide is linked to the complex of AC062_2000 [lptB] + AC062_0118 [lptG] + AC062_0119 [lptF] (relation type not given)
  Heme is linked to the complex of AC062_0371 [ccmA] + AC062_0370 [ccmB] (relation type not given)
  D-Methionine is linked to the complex of AC062_0728 [metN] + AC062_0729 [metI] + AC062_0730 [metQ] (relation type not given)
  Oligopeptide is linked to the complex of AC062_1104 [oppF] + AC062_1105 [oppD] + AC062_1107 [oppB] + AC062_1108 [oppA] (relation type not given)
  Dipeptide/Heme/5-Aminolevulinate is linked to the complex of AC062_1819 [dppF] + AC062_1818 [dppD] + AC062_1817 [dppC] + AC062_1816 [dppB] + AC062_1136 [dppA] (relation type not given)
  Phospholipid is linked to the complex of AC062_0350 [mlaF] + AC062_0349 [mlaE] + AC062_0347 [mlaC] + AC062_0348 [mlaD] + AC062_0346 [mlaB] (relation type not given)
  Fe(III)hydroxamate is linked to the complex of AC062_0096 [fhuD] + AC062_0095 [fhuC] (relation type not given)
  Zinc cation is linked to the complex of AC062_0440 [znuC] + AC062_0441 [znuB] + AC062_1984 [znuA] (relation type not given)
  Fe2+/Manganese is linked to the complex of AC062_0382 [sitB] + AC062_0384 [sitD] + AC062_0383 [sitC] (relation type not given)
  L-Arabinose is linked to the complex of AC062_0242 [araG] + AC062_0241 [araH] + AC062_0243 [araF] (relation type not given)
  Methyl beta-D-galactoside is linked to the complex of AC062_0359 [mglA] + AC062_0360 [mglC] + AC062_0358 [mglB] (relation type not given)
  D-Xylose is linked to the complex of AC062_1219 [xylH] + AC062_1221 [xylF] (relation type not given)
  AI-2/D-Ribose/D-Xylose is linked to AC062_1168 [rbsB] (relation type not given)
  Cobalt ion is linked to the complex of AC062_0123 [cbiQ] + AC062_0124 [cbiM] + AC062_0122 [cbiO] (relation type not given)
  Nickel is linked to the complex of AC062_0123 [cbiQ] + AC062_0124 [cbiM] + AC062_0122 [cbiO] + AC062_0126 [cbiK] (relation type not given)
  myo-Inositol is linked to the complex of AC062_1432 [inositol transport system permease protein] + AC062_1434 [inositol transport system substrate-binding protein] (relation type not given)

## Genes
  AC062_0122: cobalt/nickel transport system ATP-binding protein [K02006]
  AC062_0124: cobalt/nickel transport system permease protein [K02007]
  AC062_0123: cobalt/nickel transport system permease protein [K02008]
  AC062_1362: Ferric iron ABC transporter, iron-binding protein [K02012]
  AC062_0209: molybdate transport system substrate-binding protein [K02020]
  AC062_0752: phosphate transport system permease protein [K02037]
  AC062_0751: phosphate transport system permease protein [K02038]
  AC062_0753: phosphate transport system substrate-binding protein [K02040]
  AC062_1926: thiamine transport system ATP-binding protein [K02062; EC 7.6.2.15]
  AC062_0350: phospholipid/cholesterol/gamma-HCH transport system ATP-binding protein [K02065]
  AC062_0349: phospholipid/cholesterol/gamma-HCH transport system permease protein [K02066]
  AC062_0348: phospholipid/cholesterol/gamma-HCH transport system substrate-binding protein [K02067]
  AC062_0728: D-methionine transport system ATP-binding protein [K02071]
  AC062_0729: D-methionine transport system permease protein [K02072]
  AC062_0730: D-methionine transport system substrate-binding protein [K02073]
  AC062_0371: heme exporter protein A [K02193; EC 7.6.2.5]
  AC062_0370: heme exporter protein B [K02194]
  AC062_0368: heme exporter protein D [K02196]
  AC062_2451: macrolide transport system ATP-binding/permease protein [K05685; EC 7.6.2.-]
  AC062_0995: D-ribose pyranase [K06726; EC 5.4.99.62]
  AC062_2000: lipopolysaccharide export system ATP-binding protein [K06861; EC 7.5.2.5]
  AC062_0119: lipopolysaccharide export system permease protein [K07091]
  AC062_0346: phospholipid transport system transporter-binding protein [K07122]
  AC062_0347: phospholipid transport system substrate-binding protein [K07323]
  AC062_0004: Lipoprotein releasing system transmembrane protein LolE [K09808]
  AC062_1228: cell division transport system permease protein [K09811]
  AC062_1227: cell division transport system ATP-binding protein [K09812]
  AC062_1984: zinc transport system substrate-binding protein [K09815]
  AC062_0441: zinc transport system permease protein [K09816]
  AC062_0440: zinc transport system ATP-binding protein [K09817; EC 7.2.2.20]
  AC062_1851: arginine transport system permease protein [K09998]
  AC062_0126: nickel transport protein [K10094]
  AC062_1168: Ribose ABC transport system, periplasmic ribose-binding protein RbsB [K10439]
  AC062_0243: L-arabinose transport system substrate-binding protein [K10537]
  AC062_0241: L-arabinose transport system permease protein [K10538]
  AC062_0242: L-arabinose transport system ATP-binding protein [K10539; EC 7.5.2.12]
  AC062_0358: methyl-galactoside transport system substrate-binding protein [K10540]
  AC062_0360: methyl-galactoside transport system permease protein [K10541]
  AC062_0359: methyl-galactoside transport system ATP-binding protein [K10542; EC 7.5.2.11]
  AC062_1221: D-xylose transport system substrate-binding protein [K10543]
  AC062_1219: D-xylose transport system permease protein [K10544]
  AC062_1104: oligopeptide transport system ATP-binding protein [K10823]
  AC062_0095: ferric hydroxamate transport system ATP-binding protein [K10829; EC 7.2.2.16]
  AC062_0820: ABC transporter, periplasmic spermidine putrescine-binding protein PotD [K11069]
  AC062_2041: spermidine/putrescine transport system permease protein [K11070]
  AC062_2042: spermidine/putrescine transport system permease protein [K11071]
  AC062_2043: spermidine/putrescine transport system ATP-binding protein [K11072; EC 7.6.2.11]
  AC062_0383: manganese/iron transport system permease protein [K11605]
  AC062_0384: manganese/iron transport system permease protein [K11606]
  AC062_0382: manganese/iron transport system ATP-binding protein [K11607]
  AC062_0118: lipopolysaccharide export system permease protein [K11720]
  AC062_1136: dipeptide transport system substrate-binding protein [K12368]
  AC062_1816: dipeptide transport system permease protein [K12369]
  AC062_1817: dipeptide transport system permease protein [K12370]
  AC062_1818: dipeptide transport system ATP-binding protein [K12371]
  AC062_1819: dipeptide transport system ATP-binding protein [K12372]
  AC062_1711: ABC transporter, transmembrane region:ABC transporter:Peptidase C39, bacteriocin processing [K12541]
  AC062_1108: oligopeptide transport system substrate-binding protein [K15580]
  AC062_1107: oligopeptide transport system permease protein [K15581]
  AC062_1105: oligopeptide transport system ATP-binding protein [K15583]
  AC062_1904: ATP-binding cassette, subfamily C, bacterial CydC [K16012]
  AC062_1905: ATP-binding cassette, subfamily C, bacterial CydD [K16013]
  AC062_1434: inositol transport system substrate-binding protein [K17213]
  AC062_1432: inositol transport system permease protein [K17214]
  AC062_1384: ATP-binding cassette, subfamily B, multidrug efflux pump [K18893]
  AC062_0102: cationic peptide transport system substrate-binding protein [K19226]
  AC062_0103: cationic peptide transport system permease protein [K19227]
  AC062_0104: cationic peptide transport system permease protein [K19228]
  AC062_0105: cationic peptide transport system ATP-binding protein [K19229]
  AC062_0106: cationic peptide transport system ATP-binding protein [K19230]
  AC062_0096: ferric hydroxamate transport system substrate-binding protein [K23227]
